Organism: Zoysia japonica ssp. nagirizaki
Source: MapMan bin assignment (PLAZA 5.0)

Genes assigned to this bin (2):
- Zjn_sc00066.1.g00530.1.sm.mkhc
- Zjn_sc00078.1.g03350.1.am.mkhc

MapMan bin: Protein homeostasis > ubiquitin-proteasome system > ubiquitin-fold protein deconjugation > RUB deconjugation > deneddylase activities > hydrolase (UCH1/2)
Identifier: 19.2.3.3.2.1
Parent bin: Protein homeostasis > ubiquitin-proteasome system > ubiquitin-fold protein deconjugation > RUB deconjugation > deneddylase activities
